Selenocysteinyl-tRNA(Sec) biosynthesis in Candidatus Synechococcus spongiarum LMB bulk15M

Class: Aminoacyl-tRNA biosynthesis. Proteins placed by automatic annotation (unreviewed entries).

Sub-pathway: L-seryl-tRNA(Sec) from L-serine and tRNA(Sec)
Step 1 of 1: serine--tRNA ligase (EC 6.1.1.11). Genes: serS (BV61_06060, A0A1T1CIJ0)
  tRNA(Ser) + L-serine + ATP = L-seryl-tRNA(Ser) + AMP + diphosphate + H(+) [RHEA:12292]
  tRNA(Sec) + L-serine + ATP = L-seryl-tRNA(Sec) + AMP + diphosphate + H(+) [RHEA:42580]
